Coenzyme metabolism > chlorophyll metabolism > chlorophyll catabolism > PAO-phyllobilin pathway > pheophorbide a oxygenase (PAO)
Carpinus fangiana, MapMan bin assignment (PLAZA 5.0)

Identifier: 7.13.2.5.3
Parent bin: Coenzyme metabolism > chlorophyll metabolism > chlorophyll catabolism > PAO-phyllobilin pathway

Genes assigned to this bin (2):
- Cfa010140
- Cfa010142
